AGORA2 Bdellovibrio bacteriovorus str Tiberius: Purine synthesis
Organism: Bdellovibrio bacteriovorus str Tiberius
11 reactions and 10 genes.

1. adenylsuccinate lyase (ADSL1r), EC 4.3.2.2
   N6-(1,2-Dicarboxyethyl)-AMP <-> AMP + Fumarate  (cytosol)
   Genes: BDT_RS09665

2. adenylosuccinate lyase (ADSL2r), EC 4.3.2.2
   (S)-2-[5-Amino-1-(5-phospho-D-ribosyl)imidazole-4-carboxamido]succinate <-> 5-Amino-1-(5-Phospho-D-ribosyl)imidazole-4-carboxamide + Fumarate  (cytosol)
   Genes: BDT_RS09665

3. Phosphoribosylaminoimidazolecarboxamide Formyltransferase (AICART), EC 2.1.2.3
   10-Formyltetrahydrofolate + 5-Amino-1-(5-Phospho-D-ribosyl)imidazole-4-carboxamide <-> 5-Formamido-1-(5-phospho-D-ribosyl)imidazole-4-carboxamide + 5,6,7,8-Tetrahydrofolate  (cytosol)
   Genes: BDT_RS14740 and BDT_RS14740

4. IMP Cyclohydrolase (IMPC), EC 2.1.2.3, 3.5.4.10
   H2O + IMP <-> 5-Formamido-1-(5-phospho-D-ribosyl)imidazole-4-carboxamide  (cytosol)
   Genes: BDT_RS14740 and BDT_RS14740

5. Glutamine Phosphoribosyldiphosphate Amidotransferase (GLUPRT), EC 2.4.2.14
   L-glutamine + H2O + 5-Phospho-alpha-D-ribose 1-diphosphate -> L-glutamate + Diphosphate + 5-Phospho-beta-D-ribosylamine  (cytosol)
   Genes: BDT_RS14775

6. phosphoribosylglycinamide synthetase (PRAGS), EC 6.3.4.13
   ATP + Glycine + 5-Phospho-beta-D-ribosylamine -> ADP + N1-(5-Phospho-D-ribosyl)glycinamide + H+ + phosphate  (cytosol)
   Genes: BDT_RS14760

7. phosphoribosylglycinamide formyltransferase, irreversible (GARFTi), EC 2.1.2.2
   10-Formyltetrahydrofolate + N1-(5-Phospho-D-ribosyl)glycinamide -> N2-Formyl-N1-(5-phospho-D-ribosyl)glycinamide + H+ + 5,6,7,8-Tetrahydrofolate  (cytosol)
   Genes: BDT_RS14755

8. Phosphoribosylformylglycinamidine Synthase (PRFGS), EC 6.3.5.3
   ATP + N2-Formyl-N1-(5-phospho-D-ribosyl)glycinamide + L-glutamine + H2O -> ADP + 2-(Formamido)-N1-(5-phospho-D-ribosyl)acetamidine + L-glutamate + H+ + phosphate  (cytosol)
   Genes: BDT_RS14745 and BDT_RS14750 and BDT_RS14750

9. phosphoribosylaminoimidazole synthase (PRAIS), EC 6.3.3.1
   ATP + 2-(Formamido)-N1-(5-phospho-D-ribosyl)acetamidine -> ADP + 5-amino-1-(5-phospho-D-ribosyl)imidazole + 2 H+ + phosphate  (cytosol)
   Genes: BDT_RS14735

10. Phosphoribosylaminoimidazole carboxylase (AIRC4), EC 4.1.1.21
   5-amino-1-(5-phospho-D-ribosyl)imidazole + ATP + Bicarbonate -> 5-amino-1-(5-phospho-D-ribosyl)imidazole-4-carboxylate + ADP + H+ + phosphate  (cytosol)
   Genes: BDT_RS14770 and unknown gene

11. phosphoribosylaminoimidazolesuccinocarboxamide synthase (PRASCSi), EC 6.3.2.6
   5-amino-1-(5-phospho-D-ribosyl)imidazole-4-carboxylate + L-aspartate + ATP -> (S)-2-[5-Amino-1-(5-phospho-D-ribosyl)imidazole-4-carboxamido]succinate + ADP + H+ + phosphate  (cytosol)
   Genes: BDT_RS14765

Genes: BDT_RS09665, BDT_RS14740, BDT_RS14770, BDT_RS14755, BDT_RS14775, BDT_RS14760, BDT_RS14735, BDT_RS14765, BDT_RS14745, BDT_RS14750